A KEGG organism pathway
Organism: Mesocricetus auratus (golden hamster) (Eukaryotes > Animals > Mammals > Rodents)
Genes are placed on KEGG's reference pathway by orthology. The organism may not use every step.

[Interactions and regulation (reference wiring, genes placed by orthology)]
- Il2 group (Il2, Il4, Il7, Il9, Il15, Il21) activates the complex of Il2ra group (Il2ra, Il2rb, Il2rg, Il4r, Il7r, Il15ra, Il21r, 101835351 [IL9R]) + Jak1/Jak3.
- The complex of Il2ra group + Jak1/Jak3 activates Stat1 group (Stat1, Stat3, Stat5b, Stat6, 101842510 [STAT5A]) by phosphorylation.
- Stat1 group changes state to Stat1 group.
- Stat1 group induces expression of Cish, Socs1 group (Socs1, Socs2, Socs3, Socs4, Socs5, Socs7, Socs6), Bcl2, Bcl2l1, Mcl1, Pim1, Myc, Ccnd1/Ccnd2/Ccnd3, Cdkn1a, 101823275 [AOX] group (101823275 [AOX], 101823544 [AOX], 101823809 [AOX], 101842897 [AOX]) and Gfap.
- Cish inhibits Stat1 group, Stat5b/101842510 [STAT5A], Stat1/Stat3/Stat6, Stat3, Stat3/Stat4, Stat3/Stat5b/101842510 [STAT5A], Stat1/Stat2 and Stat1/Stat3.
- Stat3 changes state to Stat3.
- Stat3 induces expression of Cish, Socs1 group, Bcl2, Bcl2l1, Mcl1, Pim1, Myc, Ccnd1/Ccnd2/Ccnd3, Cdkn1a, 101823275 [AOX] group and Gfap.
- Socs1 group inhibits Jak1/Jak3, Jak2, the complex of Jak1/Jak2 + Tyk2, the complex of Jak1/Jak3 + Tyk2, the complex of Jak2 + Tyk2, the complex of Jak1 + Tyk2 and Jak1/Jak2.
- Jak1/Jak3 activates Ptpn11 and Pik3cb group (Pik3cb, Pik3cd, Pik3ca, Pik3r2, Pik3r1, 101831400 [PIK3R1_2_3]) by phosphorylation.
- Pik3cb group indirectly activates Akt1/Akt3/Akt2.
- Akt1/Akt3/Akt2 indirectly activates Mtor.
- The complex of Jak1/Jak3 + Tyk2 activates Ptpn11 and Pik3cb group by phosphorylation.
- The complex of Jak1/Jak2 + Tyk2 activates Ptpn11 and Pik3cb group by phosphorylation.
- Jak2 activates Ptpn11 and Pik3cb group by phosphorylation.
- The complex of Jak1 + Tyk2 activates Ptpn11 and Pik3cb group by phosphorylation.
- The complex of Jak2 + Tyk2 activates Ptpn11 and Pik3cb group by phosphorylation.
- Jak1/Jak2 activates Ptpn11 and Pik3cb group by phosphorylation.
- Stat1/Stat3/Stat6 changes state to Stat1/Stat3/Stat6.
- Stat1/Stat3/Stat6 induces expression of Cish, Socs1 group, Bcl2, Bcl2l1, Mcl1, Pim1, Myc, Ccnd1/Ccnd2/Ccnd3, Cdkn1a, 101823275 [AOX] group and Gfap.
- Stat5b/101842510 [STAT5A] changes state to Stat5b/101842510 [STAT5A].
- Stat5b/101842510 [STAT5A] induces expression of Cish, Socs1 group, Bcl2, Bcl2l1, Mcl1, Pim1, Myc, Ccnd1/Ccnd2/Ccnd3, Cdkn1a, 101823275 [AOX] group and Gfap.
- Stat1/Stat2 changes state to Stat1/Stat2.
- Stat1/Stat2 induces expression of Cish, Socs1 group, Bcl2, Bcl2l1, Mcl1, Pim1, Myc, Ccnd1/Ccnd2/Ccnd3, Cdkn1a, 101823275 [AOX] group and Gfap.
- Stat3/Stat5b/101842510 [STAT5A] changes state to Stat3/Stat5b/101842510 [STAT5A].
- Stat3/Stat5b/101842510 [STAT5A] induces expression of Cish, Socs1 group, Bcl2, Bcl2l1, Mcl1, Pim1, Myc, Ccnd1/Ccnd2/Ccnd3, Cdkn1a, 101823275 [AOX] group and Gfap.
- Stat3/Stat4 changes state to Stat3/Stat4.
- Stat3/Stat4 induces expression of Cish, Socs1 group, Bcl2, Bcl2l1, Mcl1, Pim1, Myc, Ccnd1/Ccnd2/Ccnd3, Cdkn1a, 101823275 [AOX] group and Gfap.
- Stat1/Stat3 changes state to Stat1/Stat3.
- Stat1/Stat3 induces expression of Cish, Socs1 group, Bcl2, Bcl2l1, Mcl1, Pim1, Myc, Ccnd1/Ccnd2/Ccnd3, Cdkn1a, 101823275 [AOX] group and Gfap.
- Stat1/Stat3 changes state to Stat1/Stat3.
- Stat1/Stat3 induces expression of Cish, Socs1 group, Bcl2, Bcl2l1, Mcl1, Pim1, Myc, Ccnd1/Ccnd2/Ccnd3, Cdkn1a, 101823275 [AOX] group and Gfap.
- Ptpn2 inhibits Jak1/Jak3, Jak2, the complex of Jak1/Jak2 + Tyk2, the complex of Jak1/Jak3 + Tyk2, the complex of Jak2 + Tyk2, the complex of Jak1 + Tyk2 and Jak1/Jak2 by dephosphorylation.
- Ptpn6 inhibits Jak1/Jak3, Jak2, the complex of Jak1/Jak2 + Tyk2, the complex of Jak1/Jak3 + Tyk2, the complex of Jak2 + Tyk2, the complex of Jak1 + Tyk2 and Jak1/Jak2 by dephosphorylation.
- Stam2/Stam activates Jak1/Jak3, Jak2, the complex of Jak1/Jak2 + Tyk2, the complex of Jak1/Jak3 + Tyk2, the complex of Jak2 + Tyk2, the complex of Jak1 + Tyk2 and Jak1/Jak2.
- Il5/Csf2 activates the complex of Jak2 + Il5ra group (Il5ra, 121139019 [CSF2RA], 110340368 [CSF2RB], 110340393 [CSF2RB]).
- The complex of Jak2 + Il5ra group activates Stat5b/101842510 [STAT5A] by phosphorylation.
- Il6 group (Il6, Il11, Il13, Il27, Il31, Osm, Lif, Cntf, Clcf1, 101841165 [CTF1], 101840897 [CTF2]) activates the complex of Jak1/Jak2 + Il4r group (Il4r, Il6r, Il6st, Il11ra, Il13ra1, Il13ra2, Il27ra, Il31ra, Osmr, Lifr, Cntfr) + Tyk2.
- The complex of Jak1/Jak2 + Il4r group + Tyk2 activates Stat1/Stat3/Stat6 by phosphorylation.
- Il10 group (Il10, Il19, Il22, Il20, Il24) activates the complex of Il10ra group (Il10ra, Il10rb, Il20ra, Il20rb, Il22ra1, Il22ra2) + Jak1/Jak3 + Tyk2.
- The complex of Il10ra group + Jak1/Jak3 + Tyk2 activates Stat3 by phosphorylation.
- Ptpn2 inhibits Stat1 group, Stat5b/101842510 [STAT5A], Stat1/Stat3/Stat6, Stat3, Stat3/Stat4, Stat3/Stat5b/101842510 [STAT5A], Stat1/Stat2 and Stat1/Stat3 by dephosphorylation.
- Pias1 group (Pias1, Pias2, Pias3, Pias4) inhibits Stat1 group, Stat5b/101842510 [STAT5A], Stat1/Stat3/Stat6, Stat3, Stat3/Stat4, Stat3/Stat5b/101842510 [STAT5A], Stat1/Stat2 and Stat1/Stat3.
- Il12a/Il12b/Il23a activates the complex of Jak2 + Il12rb1/Il12rb2/Il23r + Tyk2.
- The complex of Jak2 + Il12rb1/Il12rb2/Il23r + Tyk2 activates Stat3/Stat4 by phosphorylation.
- Epo group (Epo, Gh1, Thpo, Csf3, Lep, 101823615 [PRL], 101824659 [PRL], 101841774 [PRL], 101843376 [PRL]) activates the complex of Jak2 + Epor group (Epor, Ghr, Prlr, Mpl, Csf3r, Lepr).
- The complex of Jak2 + Epor group activates Stat3/Stat5b/101842510 [STAT5A] by phosphorylation.
- Ifnb1 group (Ifnb1, Ifne, Ifnk, Ifnl3, 101824534 [IFNA], 101824794 [IFNA], 101836618 [IFNA], 101836898 [IFNA], 121144094 [IFNA], 121144095 [IFNA], 121144097 [IFNA], 121144098 [IFNA], 121144100 [IFNA], 121144101 [IFNA], 121144102 [IFNA], 121144103 [IFNA], 121144104 [IFNA], 121144105 [IFNA], 121135530 [IFNL2_3], 121135532 [IFNL2_3]) activates the complex of Jak1 + Ifnar1 group (Ifnar1, Ifnar2, Ifnlr1, Il10rb) + Tyk2.
- The complex of Jak1 + Ifnar1 group + Tyk2 activates Stat1/Stat2 by phosphorylation.
- Ep300/Crebbp activates Stat1 group, Stat5b/101842510 [STAT5A], Stat1/Stat3/Stat6, Stat3, Stat3/Stat4, Stat3/Stat5b/101842510 [STAT5A], Stat1/Stat2 and Stat1/Stat3.
- Fhl1/101829113 [FHL1] ubiquitinates Stat1 group, Stat5b/101842510 [STAT5A], Stat1/Stat3/Stat6, Stat3, Stat3/Stat4, Stat3/Stat5b/101842510 [STAT5A], Stat1/Stat2 and Stat1/Stat3.
- Ifng activates the complex of Jak1/Jak2 + Ifngr1/Ifngr2.
- The complex of Jak1/Jak2 + Ifngr1/Ifngr2 activates Stat1/Stat3 by phosphorylation.
- Egf/Pdgfa/Pdgfb activates the complex of Jak1/Jak2 + Egfr/Pdgfra/Pdgfrb.
- The complex of Jak1/Jak2 + Egfr/Pdgfra/Pdgfrb activates Stat1/Stat3 by phosphorylation.
- Irf9 binds Stat1/Stat2.
- The complex of Grb2 + Ptpn11 activates Sos2/Sos1.
- Sos2/Sos1 activates Hras.
- Hras activates Raf1.

[Genes]
- Pdgfra (101822506): platelet-derived growth factor receptor alpha isoform X2 [K04363; EC 2.7.10.1]
- Stam2 (101822646): signal transducing adapter molecule 2 isoform X1 [K04705]
- Gfap (101822922): glial fibrillary acidic protein isoform X1 [K05640]
- Lepr (101822984): leptin receptor isoform X1 [K05062]
- 101823275: aldehyde oxidase 2 isoform X1 [K00157; EC 1.2.3.1]
- Pik3cb (101823280): phosphatidylinositol 4,5-bisphosphate 3-kinase catalytic subunit beta isoform [K00922; EC 2.7.1.153]
- 101823544: aldehyde oxidase 4 [K00157; EC 1.2.3.1]
- Csf3 (101823561): granulocyte colony-stimulating factor [K05423]
- 101823615: prolactin-6A1-like [K05439]
- 101823809: aldehyde oxidase 3 isoform X1 [K00157; EC 1.2.3.1]
- Il2rg (101824015): cytokine receptor common subunit gamma isoform X1 [K05070]
- Mpl (101824407): thrombopoietin receptor isoform X1 [K05082]
- 101824534: interferon alpha-12-like [K05414]
- Osmr (101824546): oncostatin-M-specific receptor subunit beta isoform X1 [K05057]
- Stam (101824557): signal transducing adapter molecule 1 [K04705]
- 101824659: prolactin-6A1-like [K05439]
- 101824794: interferon alpha-9-like [K05414]
- Lifr (101824806): leukemia inhibitory factor receptor isoform X1 [K05058]
- Il19 (101824985): interleukin-19 isoform X1 [K05444]
- Il22 (101825167): interleukin-22 [K05445]
- Il24 (101825248): interleukin-24 [K22668]
- Il13ra2 (101825258): interleukin-13 receptor subunit alpha-2 isoform X1 [K05077]
- Ifng (101825431): interferon gamma precursor [K04687]
- Akt1 (101825464): RAC-alpha serine/threonine-protein kinase [K04456; EC 2.7.11.1]
- Epor (101825850): erythropoietin receptor isoform X1 [K05079]
- Il6r (101825858): interleukin-6 receptor subunit alpha [K05055]
- Irf9 (101826057): interferon regulatory factor 9 [K04693]
- Myc (101826382): myc proto-oncogene protein [K04377]
- Cdkn1a (101826412): cyclin-dependent kinase inhibitor 1 [K06625]
- Cish (101826626): cytokine-inducible SH2-containing protein isoform X1 [K04701]
- Il7r (101826635): interleukin-7 receptor subunit alpha [K05072]
- Il21r (101826670): interleukin-21 receptor [K05075]
- Il20ra (101826756): interleukin-20 receptor subunit alpha [K05136]
- Il20rb (101826791): interleukin-20 receptor subunit beta [K05137]
- Clcf1 (101827003): cardiotrophin-like cytokine factor 1 isoform X1 [K05421]
- Il22ra2 (101827016): interleukin-22 receptor subunit alpha-2 [K05139]
- Ifngr1 (101827289): interferon gamma receptor 1 [K05132]
- Ptpn2 (101827418): tyrosine-protein phosphatase non-receptor type 2 isoform X1 [K18026; EC 3.1.3.48]
- Socs1 (101827454): suppressor of cytokine signaling 1 [K04694]
- Socs3 (101827580): suppressor of cytokine signaling 3 [K04696]
- Il15 (101827775): interleukin-15 [K05433]
- Stat1 (101827798): signal transducer and activator of transcription 1-alpha/beta [K11220]
- Il23a (101827862): interleukin-23 subunit alpha isoform X1 [K05426]
- Ifngr2 (101828108): interferon gamma receptor 2 isoform X1 [K05133]
- Stat4 (101828236): signal transducer and activator of transcription 4 [K11222]
- Il11 (101828318): interleukin-11 isoform X1 [K05417]
- Ifnar1 (101828375): interferon alpha/beta receptor 1 [K05130]
- Il27 (101828527): interleukin-27 subunit alpha [K22629]
- Il10rb (101828644): interleukin-10 receptor subunit beta isoform X1 [K05135]
- Pik3cd (101828739): phosphatidylinositol 4,5-bisphosphate 3-kinase catalytic subunit delta isoform isoform X4 [K00922; EC 2.7.1.153]
- Il23r (101828914): interleukin-23 receptor [K05065]
- Pik3r2 (101829045): phosphatidylinositol 3-kinase regulatory subunit beta isoform X2 [K02649]
- 101829113: four and a half LIM domains protein 1-like [K14365]
- Ghr (101829135): growth hormone receptor isoform X1 [K05080]
- Ccnd3 (101829610): G1/S-specific cyclin-D3 isoform X1 [K10152]
- Egf (101830366): pro-epidermal growth factor [K04357]
- Cntf (101830473): ciliary neurotrophic factor [K05420]
- Stat2 (101830537): signal transducer and activator of transcription 2 [K11221]
- Socs4 (101830742): suppressor of cytokine signaling 4 [K04697]
- 101831400: phosphatidylinositol 3-kinase regulatory subunit gamma isoform X1 [K02649]
- Il9 (101831415): interleukin-9 [K05432]
- Il2rb (101831461): interleukin-2 receptor subunit beta isoform X1 [K05069]
- Socs5 (101831948): suppressor of cytokine signaling 5 [K04698]
- Jak2 (101831977): tyrosine-protein kinase JAK2 [K04447; EC 2.7.10.2]
- Pdgfa (101832477): platelet-derived growth factor subunit A isoform X2 [K04359]
- Stat6 (101832739): signal transducer and activator of transcription 6 [K11225]
- Fhl1 (101832836): four and a half LIM domains protein 1 isoform X2 [K14365]
- Ptpn11 (101833009): tyrosine-protein phosphatase non-receptor type 11 isoform X1 [K07293; EC 3.1.3.48]
- Tyk2 (101833177): non-receptor tyrosine-protein kinase TYK2 isoform X1 [K11219; EC 2.7.10.2]
- Thpo (101833329): thrombopoietin isoform X1 [K06854]
- Ifnlr1 (101833778): interferon lambda receptor 1 [K05140]
- Bcl2 (101833785): apoptosis regulator Bcl-2 [K02161]
- Pias1 (101834194): E3 SUMO-protein ligase PIAS1 isoform X3 [K04706; EC 2.3.2.-]
- Stat3 (101834358): signal transducer and activator of transcription 3 isoform X1 [K04692]
- Socs2 (101834532): suppressor of cytokine signaling 2 [K04695]
- Bcl2l1 (101834682): bcl-2-like protein 1 [K04570]
- Il13ra1 (101834767): interleukin-13 receptor subunit alpha-1 [K05076]
- Pik3r1 (101835039): phosphatidylinositol 3-kinase regulatory subunit alpha isoform X1 [K02649]
- Il21 (101835151): interleukin-21 [K05434]
- 101835351: interleukin-9 receptor [K05073]
- Il2 (101835410): interleukin-2 precursor [K05429]
- Ifne (101835486): interferon epsilon [K05442]
- Stat5b (101835654): signal transducer and activator of transcription 5B isoform X1 [K11224]
- Lif (101835671): leukemia inhibitory factor isoform X1 [K05419]
- Mtor (101835701): serine/threonine-protein kinase mTOR isoform X1 [K07203; EC 2.7.11.1]
- Ccnd2 (101835885): G1/S-specific cyclin-D2 [K10151]
- Pdgfb (101835912): platelet-derived growth factor subunit B isoform X1 [K17386]
- Il12rb2 (101835952): interleukin-12 receptor subunit beta-2 isoform X1 [K05064]
- 101836618: interferon alpha-12-like [K05414]
- 101836898: interferon alpha-12-like [K05414]
- Pim1 (101836961): serine/threonine-protein kinase pim-1 isoform X1 [K04702; EC 2.7.11.1]
- Lep (101837349): leptin [K05424]
- Il15ra (101837521): interleukin-15 receptor subunit alpha isoform X1 [K05074]
- Ccnd1 (101837554): G1/S-specific cyclin-D1 [K04503]
- Osm (101837777): oncostatin-M [K05418]
- Il31 (101838253): interleukin-31 [K22631]
- Ep300 (101838297): histone acetyltransferase p300 isoform X1 [K04498; EC 2.3.1.48]
- Prlr (101838338): prolactin receptor isoform X1 [K05081]
- Il10ra (101838397): interleukin-10 receptor subunit alpha [K05134]
- Egfr (101838749): epidermal growth factor receptor isoform X2 [K04361; EC 2.7.10.1]
- Il11ra (101838782): interleukin-11 receptor subunit alpha isoform X4 [K05056]
- Il2ra (101838934): interleukin-2 receptor subunit alpha [K05068]
- Hras (101838968): GTPase HRas isoform X1 [K02833]
- Pias3 (101839240): E3 SUMO-protein ligase PIAS3 isoform X1 [K16064; EC 2.3.2.-]
- Il22ra1 (101839402): interleukin-22 receptor subunit alpha-1 isoform X1 [K05138]
- Il6 (101839443): interleukin-6 [K05405]
- Il5ra (101839524): interleukin-5 receptor subunit alpha [K05067]
- Pdgfrb (101840188): platelet-derived growth factor receptor beta [K05089; EC 2.7.10.1]
- Akt3 (101840296): RAC-gamma serine/threonine-protein kinase [K04456; EC 2.7.11.1]
- Sos2 (101840462): LOW QUALITY PROTEIN: son of sevenless homolog 2 [K03099]
- 101840897: cardiotrophin-2 [K24382]
- Il10 (101840942): interleukin-10 [K05443]
- 101841165: cardiotrophin-1 isoform X1 [K05422]
- Il20 (101841205): interleukin-20 isoform X1 [K22667]
- Il27ra (101841691): interleukin-27 receptor subunit alpha [K19598]
- 101841774: prolactin-5A1-like [K05439]
- Csf2 (101841789): granulocyte-macrophage colony-stimulating factor [K05427]
- Jak3 (101842209): tyrosine-protein kinase JAK3 [K11218; EC 2.7.10.2]
- Akt2 (101842312): RAC-beta serine/threonine-protein kinase isoform X1 [K04456; EC 2.7.11.1]
- Grb2 (101842418): growth factor receptor-bound protein 2 [K04364]
- Cntfr (101842451): ciliary neurotrophic factor receptor subunit alpha isoform X1 [K05059]
- 101842510: signal transducer and activator of transcription 5A [K11223]
- Socs7 (101842704): suppressor of cytokine signaling 7 isoform X1 [K04699]
- Mcl1 (101842733): induced myeloid leukemia cell differentiation protein Mcl-1 isoform X1 [K02539]
- Il6st (101842747): interleukin-6 receptor subunit beta [K05060]
- Sos1 (101842876): son of sevenless homolog 1 [K03099]
- 101842897: aldehyde oxidase 1 isoform X1 [K00157; EC 1.2.3.1]
- Crebbp (101842987): CREB-binding protein isoform X1 [K04498; EC 2.3.1.48]
- Il5 (101843124): interleukin-5 [K05428]
- 101843376: prolactin precursor [K05439]
- Il13 (101843388): interleukin-13 [K05435]
- Pias2 (101843414): E3 SUMO-protein ligase PIAS2 isoform X1 [K16063; EC 2.3.2.-]
- Il31ra (101843449): LOW QUALITY PROTEIN: interleukin-31 receptor subunit alpha [K22630]
- Pik3ca (101843471): phosphatidylinositol 4,5-bisphosphate 3-kinase catalytic subunit alpha isoform [K00922; EC 2.7.1.153]
- Gh1 (101843583): somatotropin precursor [K05438]
- Jak1 (101843653): tyrosine-protein kinase JAK1 [K11217; EC 2.7.10.2]
- Il12b (101843678): interleukin-12 subunit beta precursor [K05425]
- Il4 (101843742): interleukin-4 [K05430]
- Il12rb1 (101843816): interleukin-12 receptor subunit beta-1 isoform X1 [K05063]
- Raf1 (101843997): RAF proto-oncogene serine/threonine-protein kinase isoform X2 [K04366; EC 2.7.11.1]
- Il12a (101844248): interleukin-12 subunit alpha precursor [K05406]
- Il4r (101844429): interleukin-4 receptor subunit alpha isoform X1 [K05071]
- Pias4 (101844765): E3 SUMO-protein ligase PIAS4 isoform X2 [K16065; EC 2.3.2.27]
- Ifnar2 (106021446): interferon alpha/beta receptor 2 isoform X1 [K05131]
- Epo (106021967): erythropoietin isoform X1 [K05437]
- Socs6 (106022340): suppressor of cytokine signaling 6 [K04699]
- Csf3r (106022359): granulocyte colony-stimulating factor receptor [K05061]
- Ptpn6 (110340160): tyrosine-protein phosphatase non-receptor type 6 isoform X1 [K05697; EC 3.1.3.48]
- Il7 (110340351): interleukin-7 isoform X1 [K05431]
- 110340368: interleukin-3 receptor class 2 subunit beta [K04738]
- 110340393: cytokine receptor common subunit beta-like [K04738]
- Ifnk (110342890): interferon kappa [K05441]
- 121135530: interferon lambda-2-like [K22669]
- 121135532: interferon lambda-2-like [K22669]
- Ifnl3 (121135576): interferon lambda-3 [K22669]
- 121139019: LOW QUALITY PROTEIN: granulocyte-macrophage colony-stimulating factor receptor subunit alpha-like [K05066]
- Ifnb1 (121144026): interferon beta [K05415]
- 121144094: interferon alpha-12-like [K05414]
- 121144095: interferon alpha-12-like [K05414]
- 121144097: interferon alpha-12-like [K05414]
- 121144098: interferon alpha-12-like [K05414]
- 121144100: interferon alpha-9-like [K05414]
- 121144101: interferon alpha-12-like [K05414]
- 121144102: interferon alpha-12-like [K05414]
- 121144103: interferon alpha-12-like [K05414]
- 121144104: interferon alpha-12-like [K05414]
- 121144105: interferon alpha-12-like [K05414]

The pathway described above: JAK-STAT signaling pathway - Mesocricetus auratus (golden hamster)
KEGG pathway maua04630
Class: Environmental Information Processing > Signal transduction

The Janus kinase/signal transducers and activators of transcription (JAK/STAT) pathway is one of a handful of pleiotropic cascades used to transduce a multitude of signals for development and homeostasis in animals, from humans to flies. In mammals, the JAK/STAT pathway is the principal signaling mechanism for a wide array of cytokines and growth factors. Following the binding of cytokines to their cognate receptor, STATs are activated by members of the JAK family of tyrosine kinases. Once activated, they dimerize and translocate to the nucleus and modulate the expression of target genes. In addition to the activation of STATs, JAKs mediate the recruitment of other molecules such as the MAP kinases, PI3 kinase etc. These molecules process downstream signals via the Ras-Raf-MAP kinase and PI3 kinase pathways which results in the activation of additional transcription factors.

[Related pathways]
- MAPK signaling pathway; Cytokine-cytokine receptor interaction; Cell cycle; Ubiquitin mediated proteolysis; PI3K-Akt signaling pathway; Apoptosis
